EMBL GEMs Staphylococcus massiliensis CCUG 55927: Threonine and Lysine Metabolism
Organism: Staphylococcus massiliensis CCUG 55927
13 reactions and 11 genes.
The model file names no subsystems; reactions are grouped by the subsystem or pathway that their identifiers have in BiGG, VMH, KEGG or MetaCyc, so a group may be only a fragment of its pathway.

- L-Aspartate + ATP <-> 4-Phospho-L-aspartate + ADP in the cytosol. Aspartate kinase (EC 2.7.2.4), encoded by WP_017176540.1.
- L-Aspartate 4-semialdehyde + NADP+ + Phosphate <-> 4-Phospho-L-aspartate + H+ + NADPH in the cytosol. Aspartate-semialdehyde dehydrogenase (EC 1.2.1.11), encoded by WP_009384004.1.
- L-Homoserine + NADP+ <-> L-Aspartate 4-semialdehyde + H+ + NADPH in the cytosol. Homoserine dehydrogenase (NADPH) (EC 1.1.1.3), encoded by WP_009384380.1.
- L-Aspartate 4-semialdehyde + Pyruvate -> 2,3-Dihydrodipicolinate + H+ + 2 H2O in the cytosol. Dihydrodipicolinate synthase, encoded by WP_009384005.1.
- 2,3-Dihydrodipicolinate + H+ + NADPH -> NADP+ + 2,3,4,5-Tetrahydrodipicolinate in the cytosol. Dihydrodipicolinate reductase (NADPH) (EC 1.3.1.26), encoded by WP_009384006.1.
- H2O + Succinyl-CoA + 2,3,4,5-Tetrahydrodipicolinate -> CoA + N-Succinyl-2-L-amino-6-oxoheptanedioate in the cytosol. Tetrahydrodipicolinate succinylase (EC 2.3.1.117), encoded by WP_009384007.1.
- 2-Oxoglutarate + N-Succinyl-LL-2,6-diaminoheptanedioate <-> L-Glutamate + N-Succinyl-2-L-amino-6-oxoheptanedioate in the cytosol. Succinyldiaminopimelate transaminase (EC 2.6.1.17), no gene assigned.
- ATP + L-Homoserine -> ADP + H+ + O-Phospho-L-homoserine in the cytosol. Homoserine kinase (EC 2.7.1.39), encoded by WP_017176539.1.
- H2O + O-Phospho-L-homoserine -> Phosphate + L-Threonine in the cytosol. Threonine synthase (EC 4.2.3.1), encoded by WP_009384381.1.
- H2O + N-Succinyl-LL-2,6-diaminoheptanedioate -> LL-2,6-Diaminoheptanedioate + Succinate in the cytosol. Succinyl-diaminopimelate desuccinylase (EC 3.5.1.18), encoded by WP_009381975.1.
- LL-2,6-Diaminoheptanedioate <-> Meso-2,6-Diaminoheptanedioate in the cytosol. Diaminopimelate epimerase (EC 5.1.1.7), no gene assigned.
- Meso-2,6-Diaminoheptanedioate + H+ -> CO2 + L-Lysine in the cytosol. Diaminopimelate decarboxylase (EC 4.1.1.20), encoded by WP_017176518.1.
- H+ + L-Lysine -> 1,5-Diaminopentane + CO2 in the cytosol. Lysine decarboxylase (EC 4.1.1.18), encoded by WP_026048937.1.